L-threonine biosynthesis in Paenibacillus albicereus

Class: Amino-acid biosynthesis. Proteins placed by automatic annotation (unreviewed entries).

Sub-pathway: L-threonine from L-aspartate
Step 1 of 5: aspartate kinase (EC 2.7.2.4). Genes: HGI30_09580 (A0A6H2GWK4), dapG (HGI30_12135, A0A6H2GXS4)
  L-aspartate + ATP = 4-phospho-L-aspartate + ADP [RHEA:23776]
Step 3 of 5: homoserine dehydrogenase (EC 1.1.1.3). Genes: HGI30_15770 (A0A6H2GZV9)
  L-homoserine + NADP(+) = L-aspartate 4-semialdehyde + NADPH + H(+) [RHEA:15761]
Step 4 of 5: homoserine kinase (EC 2.7.1.39). Genes: thrB (HGI30_15765, A0A6H2H0K0)
  L-homoserine + ATP = O-phospho-L-homoserine + ADP + H(+) [RHEA:13985]
